Folate biosynthesis in Actinotalea JY-7876

Genome GCF_014042015.1 (Actinomycetota); 8 of 9 orthologous groups present.

- FolE, GTP cyclohydrolase I (COG0302; EC 3.5.4.16): H2O74_RS02750 (WP_182114011.1, 217 aa)
- NIF3, GTP cyclohydrolase II (COG0327; EC 3.5.4.16): H2O74_RS09835 (WP_255491545.1, 404 aa)
- PhoA, Alkaline phosphatase (COG1785; EC 3.1.3.1): H2O74_RS09655 (WP_182111394.1, 437 aa)
- FolB, Dihydroneopterin aldolase (COG1539; EC 4.1.2.25): H2O74_RS02760 (WP_220458011.1, 397 aa)
- FolK, 7,8-dihydro-6-hydroxymethylpterin-pyrophosphokinase (COG0801; EC 2.7.6.3): H2O74_RS02760 (WP_220458011.1, 397 aa)
- FolP, Dihydropteroate synthase (COG0294; EC 2.5.1.15): H2O74_RS02755 (WP_182114012.1, 283 aa), H2O74_RS04545 (WP_255491777.1, 315 aa)
- FolC, Folylpolyglutamate synthase/Dihydrofolate synthase (COG0285; EC 6.3.2.12;EC 6.3.2.17): H2O74_RS05830 (WP_182113538.1, 451 aa)
- FolA, Dihydrofolate reductase (COG0262; EC 1.5.1.3): H2O74_RS04450 (WP_182113310.1, 214 aa), H2O74_RS06195 (WP_182113598.1, 184 aa), H2O74_RS11610 (WP_182111731.1, 188 aa), H2O74_RS14130 (WP_182112155.1, 205 aa), H2O74_RS14885 (WP_182112288.1, 204 aa), H2O74_RS15345 (WP_182112365.1, 194 aa), H2O74_RS16635 (WP_255491863.1, 80 aa)
Not found in this genome: FolE2 (COG1469)
